GRID2IP: predicted functional interactions
Reactome functional interaction network. Organism: Homo sapiens.

- GRID2IP has a predicted functional interaction (classifier score) with GRID2 (0.91).